Tyrosine metabolism in Micrococcus luteus ERR2221282
Subsystem of AGORA2 Micrococcus luteus ERR2221282, a genome-scale metabolic model of Micrococcus luteus ERR2221282, version 2.01. It holds 6 reactions and 9 genes.
Reactions are grouped by the subsystem they have in other AGORA2 strains.

- 5-Carboxymethyl-2-hydroxymuconate semialdehyde + H2O + NAD+ -> 5-Carboxymethyl-2-hydroxymuconate + 2 H+ + NADH in the cytoplasm. 4 carboxy 2 hydroxymuconate 6 semialdehyde dehydrogenase (EC 1.1.1.312), encoded by ERR2221282.contigs.RAST.CDS.568.
- 5-Carboxymethyl-2-hydroxymuconate <-> 5-Carboxy-2-oxohept-3-enedioate in the cytoplasm. 5 carboxymethyl 2 hydroxymuconate delta isomerase (EC 5.3.3.10), encoded by ERR2221282.contigs.RAST.CDS.566.
- L-Arogenate + NAD+ <-> CO2 + NADH + L-tyrosine in the cytoplasm. Arogenate dehydrogenase (NAD+) (EC 1.3.1.43), encoded by ERR2221282.contigs.RAST.CDS.177.
- L-Arogenate + NADP+ <-> CO2 + NADPH + L-tyrosine in the cytoplasm. Arogenate dehydrogenase (NADP+) (EC 1.3.1.78), encoded by ERR2221282.contigs.RAST.CDS.177.
- 2-Oxoglutarate + L-tyrosine <-> 3-(4-hydroxyphenyl)pyruvate + L-glutamate in the cytoplasm. Tyrosine Transaminase (EC 2.6.1.1, 2.6.1.5, 2.6.1.57, 2.6.1.9), encoded by ERR2221282.contigs.RAST.CDS.1028 or ERR2221282.contigs.RAST.CDS.2067 or ERR2221282.contigs.RAST.CDS.1969 or (ERR2221282.contigs.RAST.CDS.442 and ERR2221282.contigs.RAST.CDS.595).
- 2-Oxohept-3-ene-1,7-dioate + H2O -> 2,4-Dihydroxyhept-2-enedioate in the cytoplasm. 2-oxo-hept-3-ene-1,7-dioate hydratase (EC 4.2.1.-), encoded by ERR2221282.contigs.RAST.CDS.570.

Genes: ERR2221282.contigs.RAST.CDS.568, ERR2221282.contigs.RAST.CDS.566, ERR2221282.contigs.RAST.CDS.177, ERR2221282.contigs.RAST.CDS.570, ERR2221282.contigs.RAST.CDS.1028, ERR2221282.contigs.RAST.CDS.2067, ERR2221282.contigs.RAST.CDS.1969, ERR2221282.contigs.RAST.CDS.442, ERR2221282.contigs.RAST.CDS.595